# Protein modification > phosphorylation > TKL protein kinase superfamily > receptor-like protein kinase (RLCK-XV)

Organism: Trifolium pratense
Source: MapMan bin assignment (PLAZA 5.0)

Genes assigned to this bin (2):
- TPR.G17431
- TPR.G37292

Identifier: 18.4.1.44
Parent bin: Protein modification > phosphorylation > TKL protein kinase superfamily
